Gut microbiome atlas model msp_1577: Glycine, serine and threonine metabolism
Organism: unclassified Clostridiales 5 (metagenomic species pangenome msp_1577)
14 reactions.
The model file names no subsystems; reactions are grouped by the subsystem or pathway that their identifiers have in BiGG, VMH, KEGG or MetaCyc, so a group may be only a fragment of its pathway.

- ATP + L-Aspartate + H+ ⇌ ADP + 4-Phospho-L-aspartate in the cytosol. ATP:L-aspartate 4-phosphotransferase (EC 2.7.2.4), no gene assigned.
- NADP + Phosphate + L-Aspartate4-semialdehyde ⇌ NADPH + 4-Phospho-L-aspartate in the cytosol. L-Aspartate-4-semialdehyde:NADP+ oxidoreductase (phosphorylating) (EC 1.2.1.11), no gene assigned.
- H2O + Cystathionine ⇌ NH3 + L-Cysteine + 2-Oxobutyrate in the cytosol. L-Cystathionine Lysteine-lyase (deaminating) (EC 4.4.1.1), no gene assigned.
- 2-Oxoglutarate + phosphoserine ⇌ L-Glutamate + 3-Phosphonooxypyruvate in the cytosol. 3-Phosphoserine:2-oxoglutarate aminotransferase (EC 2.6.1.52), no gene assigned.
- 2-Oxoglutarate + Glycine ⇌ L-Glutamate + Glyoxalate in the cytosol. Glycine:2-oxoglutarate aminotransferase (EC 2.6.1.4), no gene assigned.
- NADH + H+ + 3-Phosphonooxypyruvate → NAD + 3-Phosphoglycerate in the cytosol. 3-Phospho-D-glycerate:NAD+ 2-oxidoreductase (EC 1.1.1.95), no gene assigned.
- L-Allothreonine → Glycine + Acetaldehyde in the cytosol. L-Allothreonine acetaldehyde-lyase (EC 4.1.2.5), no gene assigned.
- Glycine + Acetaldehyde → L-Threonine in the cytosol. L-Threonine acetaldehyde-lyase (EC 4.1.2.5), no gene assigned.
- L-Threonine → NH3 + 2-Oxobutyrate in the cytosol. L-threonine ammonia-lyase (EC 4.3.1.19), no gene assigned.
- H2O + Glycine + 5-10-Methylenetetrahydrofolate ⇌ L-Serine + Tetrahydrofolate in the cytosol. 5,10-Methylenetetrahydrofolate:glycine hydroxymethyltransferase (EC 2.1.2.1), no gene assigned.
- L-Serine → NH3 + Pyruvate in the cytosol. L-serine ammonia-lyase (EC 4.2.1.13, 4.3.1.15, 4.3.1.17, 4.3.1.19), no gene assigned.
- L-Serine + Indoleglycerol phosphate → H2O + L-Tryptophan + Glyceraldehyde3-phosphate in the cytosol. L-Serine hydro-lyase (adding indoleglycerol-phosphate) (EC 4.2.1.20), no gene assigned.
- L-Serine + CDP-diacylglycerol → CMP + H+ + ps_BS in the cytosol. CDPdiacylglycerol:L-serine 3-O-phosphatidyltransferase (EC 2.7.8.8), no gene assigned.
- NAD + Dihydrolipolprotein ⇌ NADH + H+ + Lipoylprotein in the cytosol. dihydrolipoylprotein:NAD+ oxidoreductase (EC 1.8.1.4), no gene assigned.